Organism: Solanum lycopersicum
Source: MapMan bin assignment (PLAZA 5.0)

Genes assigned to this bin (1):
- LOC101248191 (protein ALTERED SEED GERMINATION 2)

MapMan bin: Protein homeostasis > ubiquitin-proteasome system > ubiquitin-fold protein conjugation > Cullin-based ubiquitylation complexes > CUL4-DDB1 E3 ubiquitin ligase complexes > substrate adaptor activities > substrate adaptor (ASG2)
Identifier: 19.2.2.8.3.4.3
Parent bin: Protein homeostasis > ubiquitin-proteasome system > ubiquitin-fold protein conjugation > Cullin-based ubiquitylation complexes > CUL4-DDB1 E3 ubiquitin ligase complexes > substrate adaptor activities
